Pathway: Glycolysis / Gluconeogenesis - Photobacterium ganghwense
KEGG pathway pgh00010
Organism: Photobacterium ganghwense (Prokaryotes > Bacteria > other Gammaproteobacteria > Photobacterium)
The steps and any description are KEGG's general ones. This genome's genes are matched to them by orthology.
Only part of this genome's gene assignments is listed here.
Class: Metabolism > Carbohydrate metabolism

Gluconeogenesis, oxaloacetate => fructose-6P (module M00003, complete in this genome)
Step 1: Oxaloacetate => Phosphoenolpyruvate. ATP + Oxaloacetate <=> ADP + Phosphoenolpyruvate + CO2 (R00341, EC 4.1.1.49). Catalysed by phosphoenolpyruvate carboxykinase (ATP): pckA (FH974_15280).
Step 2: Phosphoenolpyruvate <=> 2-Phospho-D-glycerate. 2-Phospho-D-glycerate <=> Phosphoenolpyruvate + H2O (R00658, EC 4.2.1.11). Catalysed by enolase 1/2/3: eno (FH974_02555).
Step 3: 2-Phospho-D-glycerate <=> 3-Phospho-D-glycerate (R01518, EC 5.4.2.12). Catalysed by 2,3-bisphosphoglycerate-independent phosphoglycerate mutase: gpmM (FH974_00845).
Step 4: 3-Phospho-D-glycerate <=> 3-Phospho-D-glyceroyl phosphate. ATP + 3-Phospho-D-glycerate <=> ADP + 3-Phospho-D-glyceroyl phosphate (R01512, EC 2.7.2.3). Catalysed by phosphoglycerate kinase: FH974_02340.
Step 5: 3-Phospho-D-glyceroyl phosphate <=> D-Glyceraldehyde 3-phosphate. D-Glyceraldehyde 3-phosphate + Orthophosphate + NAD+ <=> 3-Phospho-D-glyceroyl phosphate + NADH + H+ (R01061, EC 1.2.1.12). Catalysed by glyceraldehyde 3-phosphate dehydrogenase (phosphorylating): FH974_08935, gap (FH974_10760).
Step 6: D-Glyceraldehyde 3-phosphate <=> Glycerone phosphate (R01015, EC 5.3.1.1). Catalysed by triosephosphate isomerase (TIM): tpiA (FH974_00895).
Step 7: Glycerone phosphate + D-Glyceraldehyde 3-phosphate <=> D-Fructose 1,6-bisphosphate. D-Fructose 1,6-bisphosphate <=> Glycerone phosphate + D-Glyceraldehyde 3-phosphate (R01068, EC 4.1.2.13). Catalysed by fructose-bisphosphate aldolase, class II: fbaA (FH974_02345).
Step 8: D-Fructose 1,6-bisphosphate => D-Fructose 6-phosphate. D-Fructose 1,6-bisphosphate + H2O <=> D-Fructose 6-phosphate + Orthophosphate (R00762, EC 3.1.3.11). Catalysed by fructose-1,6-bisphosphatase II: glpX (FH974_00920); fructose-1,6-bisphosphatase I: fbp (FH974_14065).

Pyruvate oxidation, pyruvate => acetyl-CoA (module M00307, complete in this genome)
Step 1: Pyruvate + Thiamin diphosphate => 2-(alpha-Hydroxyethyl)thiamine diphosphate. Pyruvate + Thiamin diphosphate <=> 2-(alpha-Hydroxyethyl)thiamine diphosphate + CO2 (R00014, EC 1.2.4.1). Catalysed by pyruvate dehydrogenase E1 component subunit alpha: pdhA (FH974_23250); pyruvate dehydrogenase E1 component subunit beta: FH974_23255; pyruvate dehydrogenase E1 component: aceE (FH974_01945).
Step 2: 2-(alpha-Hydroxyethyl)thiamine diphosphate + Enzyme N6-(lipoyl)lysine <=> [Dihydrolipoyllysine-residue acetyltransferase] S-acetyldihydrolipoyllysine + Thiamin diphosphate (R03270, EC 1.2.4.1). Catalysed by pyruvate dehydrogenase E1 component subunit alpha: pdhA; pyruvate dehydrogenase E1 component subunit beta: FH974_23255; pyruvate dehydrogenase E1 component: aceE.
Step 3: [Dihydrolipoyllysine-residue acetyltransferase] S-acetyldihydrolipoyllysine <=> Acetyl-CoA + Enzyme N6-(dihydrolipoyl)lysine. Acetyl-CoA + Enzyme N6-(dihydrolipoyl)lysine <=> CoA + [Dihydrolipoyllysine-residue acetyltransferase] S-acetyldihydrolipoyllysine (R02569, EC 2.3.1.12). Catalysed by pyruvate dehydrogenase E2 component (dihydrolipoyllysine-residue acetyltransferase): aceF (FH974_01950), FH974_23260.
Alternative to steps 1-3: Pyruvate => Acetyl-CoA. Pyruvate + CoA + NAD+ <=> Acetyl-CoA + CO2 + NADH + H+ (R00209, EC 1.2.1.104). Catalysed by pyruvate dehydrogenase E1 component subunit alpha: pdhA; pyruvate dehydrogenase E1 component subunit beta: FH974_23255; pyruvate dehydrogenase E1 component: aceE; dihydrolipoyl dehydrogenase: FH974_01040, lpdA (FH974_01955); pyruvate dehydrogenase E2 component (dihydrolipoyllysine-residue acetyltransferase): aceF, FH974_23260. Alternatively: 2 Reduced ferredoxin + Acetyl-CoA + CO2 + 2 H+ <=> 2 Oxidized ferredoxin + Pyruvate + CoA (R01196, EC 1.2.7.1). Catalysed by pyruvate-ferredoxin/flavodoxin oxidoreductase: nifJ (FH974_10645). Alternatively: Pyruvate + CoA + Oxidized flavodoxin <=> Acetyl-CoA + CO2 + Reduced flavodoxin (R10866, EC 1.2.8.1). Catalysed by pyruvate-ferredoxin/flavodoxin oxidoreductase: nifJ.
Step 4: Enzyme N6-(dihydrolipoyl)lysine <=> Enzyme N6-(lipoyl)lysine. Enzyme N6-(dihydrolipoyl)lysine + NAD+ <=> Enzyme N6-(lipoyl)lysine + NADH + H+ (R07618, EC 1.8.1.4). Catalysed by dihydrolipoyl dehydrogenase: FH974_01040, lpdA.

Glycolysis (Embden-Meyerhof pathway), glucose => pyruvate (module M00001, partly present)
Step 1: alpha-D-Glucose => alpha-D-Glucose 6-phosphate. Reaction R01786 or R02189 or R09085.
Step 2: alpha-D-Glucose 6-phosphate <=> D-Fructose 6-phosphate (R13199, EC 5.3.1.9). Catalysed by glucose-6-phosphate isomerase: pgi (FH974_14395).
Step 3: D-Fructose 6-phosphate => D-Fructose 1,6-bisphosphate. ATP + D-Fructose 6-phosphate <=> ADP + D-Fructose 1,6-bisphosphate (R00756, EC 2.7.1.11). Catalysed by 6-phosphofructokinase 1: pfkA (FH974_00890).
Step 4: D-Fructose 1,6-bisphosphate <=> Glycerone phosphate + D-Glyceraldehyde 3-phosphate. Reaction R01068 (fbaA), as in step 7 of module M00003.
Step 5: Glycerone phosphate <=> D-Glyceraldehyde 3-phosphate. Reaction R01015 (tpiA), as in step 6 of module M00003.
Step 6: D-Glyceraldehyde 3-phosphate <=> 3-Phospho-D-glyceroyl phosphate. Reaction R01061 (FH974_08935, gap), as in step 5 of module M00003.
Step 7: 3-Phospho-D-glyceroyl phosphate <=> 3-Phospho-D-glycerate. Reaction R01512 (FH974_02340), as in step 4 of module M00003.
Step 8: 3-Phospho-D-glycerate <=> 2-Phospho-D-glycerate. Reaction R01518 (gpmM), as in step 3 of module M00003.
Step 9: 2-Phospho-D-glycerate <=> Phosphoenolpyruvate. Reaction R00658 (eno), as in step 2 of module M00003.
Step 10: Phosphoenolpyruvate => Pyruvate. ATP + Pyruvate <=> ADP + Phosphoenolpyruvate (R00200, EC 2.7.1.40). Catalysed by pyruvate kinase: pyk (FH974_10365), pykF (FH974_13840).

Further reactions
alpha-D-Glucose <=> beta-D-Glucose (R01602, EC 5.1.3.3). Catalysed by aldose 1-epimerase: FH974_23760.
alpha-D-Glucose 6-phosphate <=> beta-D-Glucose 6-phosphate (R02739, EC 5.1.3.15, 5.3.1.9). Catalysed by glucose-6-phosphate 1-epimerase: FH974_10765; glucose-6-phosphate isomerase: pgi.
alpha-D-Glucose 6-phosphate <=> beta-D-Fructose 6-phosphate (R02740, EC 5.3.1.9). Catalysed by glucose-6-phosphate isomerase: pgi.
Pyruvate <=> Phosphoenolpyruvate. ATP + Pyruvate + H2O <=> AMP + Phosphoenolpyruvate + Orthophosphate (R00199, EC 2.7.9.2). Catalysed by pyruvate, water dikinase: ppsA (FH974_08945), ppsA (FH974_23220).
Acetate => Acetyl-CoA. ATP + Acetate + CoA <=> AMP + Diphosphate + Acetyl-CoA (R00235, EC 6.2.1.1). Catalysed by acetyl-CoA synthetase: acs (FH974_14830), acsA (FH974_23245).
Acetaldehyde <=> Acetate. Acetaldehyde + NAD+ + H2O <=> Acetate + NADH + H+ (R00710, EC 1.2.1.3). Catalysed by aldehyde dehydrogenase (NAD+): FH974_08090.
Acetaldehyde <=> Acetate. Acetaldehyde + NADP+ + H2O <=> Acetate + NADPH + H+ (R00711, EC 1.2.1.-). Catalysed by aldehyde dehydrogenase: FH974_16870.
Ethanol <=> Acetaldehyde. Ethanol + NADP+ <=> Acetaldehyde + NADPH + H+ (R00746, EC 1.1.1.2). Catalysed by alcohol dehydrogenase (NADP+): FH974_21655.
Ethanol <=> Acetaldehyde. Ethanol + NAD+ <=> Acetaldehyde + NADH + H+ (R00754, EC 1.1.1.1). Catalysed by S-(hydroxymethyl)glutathione dehydrogenase / alcohol dehydrogenase: FH974_12250; acetaldehyde dehydrogenase / alcohol dehydrogenase: adhE (FH974_05005); alcohol dehydrogenase: yiaY (FH974_05245).
D-Glucose 1-phosphate <=> alpha-D-Glucose 6-phosphate (R00959, EC 5.4.2.2). Catalysed by phosphoglucomutase: pgm (FH974_04685).
D-Glucose => alpha-D-Glucose 6-phosphate. Protein N(pi)-phospho-L-histidine + D-Glucose <=> Protein histidine + alpha-D-Glucose 6-phosphate (R02738, EC 2.7.1.199). Catalysed by sugar PTS system EIIA component: crr (FH974_11875); glucose PTS system EIICB or EIICBA component: ptsG (FH974_05830), ptsG (FH974_07705).
Salicin => Salicin 6-phosphate. Protein N(pi)-phospho-L-histidine + Salicin <=> Protein histidine + Salicin 6-phosphate (R04394, EC 2.7.1.-). Catalysed by sugar PTS system EIIA component: crr.
Salicin 6-phosphate => beta-D-Glucose 6-phosphate. Salicin 6-phosphate + H2O <=> Salicyl alcohol + beta-D-Glucose 6-phosphate (R05134, EC 3.2.1.86). Catalysed by 6-phospho-beta-glucosidase: FH974_13505; 6-phospho-beta-glucosidase: ascB (FH974_23865).
Arbutin => Arbutin 6-phosphate. Protein N(pi)-phospho-L-histidine + Arbutin <=> Protein histidine + Arbutin 6-phosphate (R05132, EC 2.7.1.-). Catalysed by sugar PTS system EIIA component: crr.
Arbutin 6-phosphate => beta-D-Glucose 6-phosphate. Arbutin 6-phosphate + H2O <=> Hydroquinone + beta-D-Glucose 6-phosphate (R05133, EC 3.2.1.86). Catalysed by 6-phospho-beta-glucosidase: FH974_13505; 6-phospho-beta-glucosidase: ascB.

Modules complete in this genome
Glycolysis, core module involving three-carbon compounds (M00002)
Gluconeogenesis, oxaloacetate => fructose-6P (M00003)
Pyruvate oxidation, pyruvate => acetyl-CoA (M00307)
